EMBL GEMs Maritalea myrionectae DSM 19524: Pentose phosphate pathway
Organism: Maritalea myrionectae DSM 19524
11 reactions and 13 genes.
The model file names no subsystems; reactions are grouped by the subsystem or pathway that their identifiers have in BiGG, VMH, KEGG or MetaCyc, so a group may be only a fragment of its pathway.

reaction | equation | compartment | EC | gene rule | PMID
FBA3: Sedoheptulose 1,7-bisphosphate D-glyceraldehyde-3-phosphate-lyase | Sedoheptulose 1,7-bisphosphate <=> Dihydroxyacetone phosphate + D-Erythrose 4-phosphate | cytosol | 4.1.2.13 | WP_027834983.1 | -
TALA: Transaldolase | Glyceraldehyde 3-phosphate + Sedoheptulose 7-phosphate <=> D-Erythrose 4-phosphate + D-Fructose 6-phosphate | cytosol | 2.2.1.2 | WP_027833694.1 or WP_027834850.1 | -
TKT2: Transketolase | D-Erythrose 4-phosphate + D-Xylulose 5-phosphate <=> D-Fructose 6-phosphate + Glyceraldehyde 3-phosphate | cytosol | 2.2.1.1 | WP_027834972.1 or (WP_027834069.1 and WP_027834070.1) | -
TKT1: Transketolase | Alpha-D-Ribose 5-phosphate + D-Xylulose 5-phosphate <=> Glyceraldehyde 3-phosphate + Sedoheptulose 7-phosphate | cytosol | 2.2.1.1 | WP_027834972.1 or (WP_027834069.1 and WP_027834070.1) | -
G6PBDH: Beta-D-Glucose-6-phosphate NADP+ 1-oxoreductase | NADP+ + Beta D glucose 6 phosphate => 6-phospho-D-glucono-1,5-lactone + H+ + NADPH | cytosol | 1.1.1.49 | WP_027833984.1 | -
G6PDH2r: Glucose 6-phosphate dehydrogenase | D-Glucose 6-phosphate + NADP+ <=> 6-phospho-D-glucono-1,5-lactone + H+ + NADPH | cytosol | 1.1.1.49 | WP_027833984.1 | -
PGL: 6-phosphogluconolactonase | 6-phospho-D-glucono-1,5-lactone + H2O => 6-Phospho-D-gluconate + H+ | cytosol | 3.1.1.31 | WP_027833983.1 | -
EDD: 6-phosphogluconate dehydratase | 6-Phospho-D-gluconate => 2-Dehydro-3-deoxy-D-gluconate 6-phosphate + H2O | cytosol | 4.2.1.12 | WP_027833792.1 or WP_027833982.1 | -
EDA: 2-dehydro-3-deoxy-phosphogluconate aldolase | 2-Dehydro-3-deoxy-D-gluconate 6-phosphate => Glyceraldehyde 3-phosphate + Pyruvate | cytosol | 4.1.2.55 | WP_027835062.1 | -
RPE: Ribulose 5-phosphate 3-epimerase | D-Ribulose 5-phosphate <=> D-Xylulose 5-phosphate | cytosol | 5.1.3.1 | WP_027834291.1 | -
SBP: Sedoheptulose-bisphosphatase | H2O + Sedoheptulose 1,7-bisphosphate => Phosphate + Sedoheptulose 7-phosphate | cytosol | 3.1.3.37 | WP_084634178.1 | -

Genes: WP_027835062.1, WP_027833792.1, WP_027833982.1, WP_027834983.1, WP_027833984.1, WP_027833983.1, WP_027834291.1, WP_084634178.1, WP_027833694.1, WP_027834850.1, WP_027834972.1, WP_027834069.1, WP_027834070.1